Neurotrophin signaling pathway - Mandrillus leucophaeus (drill)
KEGG pathway mleu04722
Organism: Mandrillus leucophaeus (drill) (Eukaryotes > Animals > Mammals > Primates)
Genes are placed on KEGG's reference pathway by orthology. The organism may not use every step.
Class: Organismal Systems > Nervous system

Interactions and regulation (reference wiring, genes placed by orthology)
- NGF activates NTRK1 and NGFR by binding.
- NTRK1 activates KIDINS220, SH2B2, SH2B1/SH2B3, SHC1 group (SHC1, SHC2, SHC3, SHC4) and IRS1 by phosphorylation.
- NTRK1 activates FRS2 and PLCG1/PLCG2.
- NTRK1 binds GRB2, ABL1 and MATK.
- FRS2 binds CRKL/CRK.
- CRKL/CRK binds RAPGEF1.
- RAPGEF1 activates RAP1A/RAP1B.
- RAP1A/RAP1B activates BRAF.
- BRAF activates MAP2K1/MAP2K2.
- MAP2K1/MAP2K2 activates MAPK3/MAPK1 by phosphorylation.
- MAPK3/MAPK1 activates RPS6KA6 group (RPS6KA6, RPS6KA1, RPS6KA3, RPS6KA2) and RPS6KA5 by phosphorylation.
- MAPK3/MAPK1 inhibits HRAS/KRAS/NRAS by phosphorylation.
- HRAS/KRAS/NRAS activates RAF1/BRAF and PIK3R3 group (PIK3R3, PIK3R1, PIK3R2, PIK3CA, PIK3CD, PIK3CB).
- HRAS/KRAS/NRAS indirectly activates MAP3K3.
- HRAS/KRAS/NRAS indirectly activates MAPK11 group (MAPK11, MAPK12, MAPK14, MAPK13) by phosphorylation.
- MAP3K3 activates MAP2K5 by phosphorylation.
- MAP2K5 activates MAPK7 by phosphorylation.
- MAPK7 activates RPS6KA6 group by phosphorylation.
- RPS6KA6 group activates ATF4 by phosphorylation.
- RPS6KA6 group inhibits HRAS/KRAS/NRAS by phosphorylation.
- ATF4 induces expression of BCL2.
- RAF1/BRAF activates MAP2K1/MAP2K2 by phosphorylation.
- MAPK11 group activates MAPKAPK2 by phosphorylation.
- MAPKAPK2 activates ATF4.
- PIK3R3 group activates AKT3/AKT1/AKT2 and PDPK1 via Phosphatidylinositol-3,4,5-trisphosphate.
- PDPK1 activates AKT3/AKT1/AKT2.
- AKT3/AKT1/AKT2 indirectly phosphorylates NFKBIB/NFKBIA/NFKBIE.
- AKT3/AKT1/AKT2 inhibits FOXO3, BAD and GSK3B by phosphorylation.
- FOXO3 induces expression of FASLG.
- NFKBIB/NFKBIA/NFKBIE dissociates from NFKB1/RELA.
- RPS6KA5 activates ATF4 by phosphorylation.
- KIDINS220 binds CRKL/CRK.
- SH2B1/SH2B3 binds GRB2.
- GRB2 binds SOS1/SOS2 and PTPN11.
- PTPN11 binds PIK3R3 group.
- SOS1/SOS2 activates HRAS/KRAS/NRAS.
- SH2B2 binds GRB2.
- IRS1 activates PIK3R3 group.
- SHC1 group binds GAB1 and GRB2.
- GAB1 binds PIK3R3 group.
- PLCG1/PLCG2 activates PRKCD via Diacylglycerol.
- PLCG1/PLCG2 activates CALM2 group (CALM2, CALML4, CALM3, CALM1, CALML3, CALML5, CALML6) via Calcium cation.
- CALM2 group activates CAMK2B group (CAMK2B, CAMK2A, CAMK2G, CAMK2D, CAMK4).
- CAMK2B group indirectly activates ATF4.
- PRKCD activates MAP2K1/MAP2K2.
- NGFR binds ARHGDIG/ARHGDIB/ARHGDIA, PRDM4, MAGED1, TRAF6, ZNF274, RIPK2, IRAK1 group (IRAK1, IRAK2, IRAK3, IRAK4) and SORT1.
- NGFR inhibits RHOA.
- NGFR activates CDC42, RAC1/105546567 [RAC1] and BEX3.
- NGFR inhibits PIK3R3 group via N-Acylsphingosine.
- ARHGDIG/ARHGDIB/ARHGDIA activates RHOA.
- TRAF6 ubiquitinates ZNF274.
- TRAF6 activates MAPK9/MAPK8/MAPK10.
- MAPK9/MAPK8/MAPK10 activates JUN and TP53.
- TP53 activates BAX.
- BEX3 binds YWHAE.
- RAC1/105546567 [RAC1] activates MAP3K1 and MAP3K5.
- MAP3K5 activates MAP2K7.
- MAP2K7 activates MAPK9/MAPK8/MAPK10.
- MAP3K1 activates MAP2K7.
- CDC42 activates MAP3K1 and MAP3K5.
- BDNF activates NTRK2 and NGFR by binding.
- NTRK2 activates SH2B2, SH2B1/SH2B3, SHC1 group and IRS1 by phosphorylation.
- NTRK2 binds GRB2, ABL1 and MATK.
- NTRK2 activates PLCG1/PLCG2.
- NTF4 activates NTRK2 and NGFR by binding.
- NTF3 activates NTRK1, NTRK2, NTRK3 and NGFR by binding.
- NTRK3 activates SH2B2, SH2B1/SH2B3, SHC1 group and IRS1 by phosphorylation.
- NTRK3 binds GRB2, ABL1 and MATK.
- NTRK3 activates PLCG1/PLCG2.
- TP73 inhibits TP53.
- The complex of IRAK1 group + TRAF6 indirectly activates IKBKB.
- IKBKB phosphorylates NFKBIB/NFKBIA/NFKBIE.

Genes
- PIK3CA (105539923): phosphatidylinositol 4,5-bisphosphate 3-kinase catalytic subunit alpha isoform [K00922; EC 2.7.1.153]
- PIK3CD (105549588): phosphatidylinositol 4,5-bisphosphate 3-kinase catalytic subunit delta isoform [K00922; EC 2.7.1.153]
- PIK3CB (105552763): phosphatidylinositol 4,5-bisphosphate 3-kinase catalytic subunit beta isoform [K00922; EC 2.7.1.153]
- PLCG1 (105535768): 1-phosphatidylinositol 4,5-bisphosphate phosphodiesterase gamma-1 isoform X1 [K01116; EC 3.1.4.11]
- BAD (105549098): bcl2-associated agonist of cell death [K02158]
- BAX (105539167): apoptosis regulator BAX isoform X1 [K02159]
- BCL2 (105535165): apoptosis regulator Bcl-2 isoform X1 [K02161]
- CALM2 (105528838): calmodulin isoform X1 [K02183]
- CALML4 (105530955): LOW QUALITY PROTEIN: calmodulin-like protein 4 [K02183]
- CALM3 (105531569): calmodulin isoform X1 [K02183]
- CALM1 (105535291): calmodulin isoform X1 [K02183]
- CALML3 (105535727): calmodulin-like protein 3 [K02183]
- CALML5 (105535728): calmodulin-like protein 5 [K02183]
- CALML6 (105544662): calmodulin-like protein 6 isoform X1 [K02183]
- NFKB1 (105548314): nuclear factor NF-kappa-B p105 subunit isoform X1 [K02580]
- NFKBIB (105534635): NF-kappa-B inhibitor beta [K02581]
- NGF (105554362): beta-nerve growth factor [K02582]
- NGFR (105553281): tumor necrosis factor receptor superfamily member 16 isoform X1 [K02583]
- PIK3R3 (105531763): phosphatidylinositol 3-kinase regulatory subunit gamma isoform X1 [K02649]
- PIK3R1 (105543389): phosphatidylinositol 3-kinase regulatory subunit alpha isoform X1 [K02649]
- PIK3R2 (105547376): phosphatidylinositol 3-kinase regulatory subunit beta [K02649]
- HRAS (105549333): GTPase HRas isoform X1 [K02833]
- GSK3B (105544615): glycogen synthase kinase-3 beta isoform X1 [K03083; EC 2.7.11.26]
- SOS1 (105551898): son of sevenless homolog 1 [K03099]
- SOS2 (105553627): son of sevenless homolog 2 [K03099]
- TRAF6 (105534673): TNF receptor-associated factor 6 [K03175; EC 2.3.2.27]
- NTRK1 (105548667): high affinity nerve growth factor receptor isoform X1 [K03176; EC 2.7.10.1]
- RAP1A (105554311): ras-related protein Rap-1A isoform X1 [K04353]
- BDNF (105528120): brain-derived neurotrophic factor isoform X1 [K04355]
- NTF3 (105551116): neurotrophin-3 isoform X1 [K04356]
- NTRK2 (105541629): BDNF/NT-3 growth factors receptor isoform X1 [K04360; EC 2.7.10.1]
- GRB2 (105538707): growth factor receptor-bound protein 2 isoform X1 [K04364]
- BRAF (105550515): serine/threonine-protein kinase B-raf [K04365; EC 2.7.11.1]
- RAF1 (105542175): RAF proto-oncogene serine/threonine-protein kinase isoform X1 [K04366; EC 2.7.11.1]
- MAP2K1 (105530797): dual specificity mitogen-activated protein kinase kinase 1 [K04368; EC 2.7.12.2]
- MAP2K2 (105530027): dual specificity mitogen-activated protein kinase kinase 2 [K04369; EC 2.7.12.2]
- MAPK3 (105541405): mitogen-activated protein kinase 3 isoform X1 [K04371; EC 2.7.11.24]
- MAPK1 (105544764): mitogen-activated protein kinase 1 [K04371; EC 2.7.11.24]
- RPS6KA6 (105534481): ribosomal protein S6 kinase alpha-6 [K04373; EC 2.7.11.1]
- RPS6KA1 (105540900): ribosomal protein S6 kinase alpha-1 isoform X1 [K04373; EC 2.7.11.1]
- RPS6KA3 (105550773): ribosomal protein S6 kinase alpha-3 isoform X1 [K04373; EC 2.7.11.1]
- RPS6KA2 (105553567): ribosomal protein S6 kinase alpha-2 [K04373; EC 2.7.11.1]
- ATF4 (105538852): cyclic AMP-dependent transcription factor ATF-4 isoform X1 [K04374]
- FASLG (105554126): tumor necrosis factor ligand superfamily member 6 isoform X1 [K04389]
- 105546567: ras-related protein Rac1-like [K04392]
- RAC1 (105551438): ras-related C3 botulinum toxin substrate 1 [K04392]
- CDC42 (105546828): cell division control protein 42 homolog isoform X1 [K04393]
- MAP3K1 (105553734): mitogen-activated protein kinase kinase kinase 1 [K04416; EC 2.7.11.25]
- MAP3K3 (105551719): mitogen-activated protein kinase kinase kinase 3 isoform X1 [K04421; EC 2.7.11.25]
- MAP3K5 (105538551): mitogen-activated protein kinase kinase kinase 5 [K04426; EC 2.7.11.25]
- MAP2K7 (105541149): dual specificity mitogen-activated protein kinase kinase 7 [K04431; EC 2.7.12.2]
- CRKL (105544751): crk-like protein [K04438]
- CRK (105553544): adapter molecule crk [K04438]
- MAPK9 (105537274): mitogen-activated protein kinase 9 isoform X1 [K04440; EC 2.7.11.24]
- MAPK8 (105547365): mitogen-activated protein kinase 8 [K04440; EC 2.7.11.24]
- MAPK10 (105554734): mitogen-activated protein kinase 10 isoform X1 [K04440; EC 2.7.11.24]
- MAPK11 (105543603): mitogen-activated protein kinase 11 [K04441; EC 2.7.11.24]
- MAPK12 (105543619): mitogen-activated protein kinase 12 [K04441; EC 2.7.11.24]
- MAPK14 (105544221): mitogen-activated protein kinase 14 isoform X1 [K04441; EC 2.7.11.24]
- MAPK13 (105544400): mitogen-activated protein kinase 13 [K04441; EC 2.7.11.24]
- MAPKAPK2 (105554633): MAP kinase-activated protein kinase 2 [K04443; EC 2.7.11.1]
- RPS6KA5 (105547967): ribosomal protein S6 kinase alpha-5 [K04445; EC 2.7.11.1]
- JUN (105534921): transcription factor AP-1 [K04448]
- TP53 (105549866): cellular tumor antigen p53 isoform X1 [K04451]
- AKT3 (105540494): RAC-gamma serine/threonine-protein kinase isoform X1 [K04456; EC 2.7.11.1]
- AKT1 (105541755): RAC-alpha serine/threonine-protein kinase [K04456; EC 2.7.11.1]
- AKT2 (105542359): RAC-beta serine/threonine-protein kinase [K04456; EC 2.7.11.1]
- MAP2K5 (105530907): dual specificity mitogen-activated protein kinase kinase 5 isoform X1 [K04463; EC 2.7.12.2]
- MAPK7 (105552550): mitogen-activated protein kinase 7 isoform X1 [K04464; EC 2.7.11.24]
- PSEN1 (105541857): presenilin-1 isoform X1 [K04505; EC 3.4.23.-]
- RHOA (105540348): transforming protein RhoA [K04513]
- CAMK2B (105541945): calcium/calmodulin-dependent protein kinase type II subunit beta [K04515; EC 2.7.11.17]
- CAMK2A (105543432): calcium/calmodulin-dependent protein kinase type II subunit alpha isoform X1 [K04515; EC 2.7.11.17]
- CAMK2G (105547509): calcium/calmodulin-dependent protein kinase type II subunit gamma [K04515; EC 2.7.11.17]
- CAMK2D (105551865): calcium/calmodulin-dependent protein kinase type II subunit delta [K04515; EC 2.7.11.17]
- PSEN2 (105536583): presenilin 2 [K04522; EC 3.4.23.-]
- IRAK1 (105555370): interleukin-1 receptor-associated kinase 1 [K04730; EC 2.7.11.1]
- IRAK2 (105549539): interleukin-1 receptor-associated kinase-like 2 [K04731; EC 2.7.11.1]
- IRAK3 (105537140): interleukin-1 receptor-associated kinase 3 [K04732; EC 2.7.11.1]
- IRAK4 (105553446): interleukin-1 receptor-associated kinase 4 isoform X1 [K04733; EC 2.7.11.1]
- NFKBIA (105550156): NF-kappa-B inhibitor alpha isoform X1 [K04734]
- RELA (105528449): transcription factor p65 isoform X1 [K04735]
- NTRK3 (105544047): NT-3 growth factor receptor isoform X1 [K05101; EC 2.7.10.1]
- PLCG2 (105546817): 1-phosphatidylinositol 4,5-bisphosphate phosphodiesterase gamma-2 [K05859; EC 3.1.4.11]
- CAMK4 (105546263): calcium/calmodulin-dependent protein kinase type IV [K05869; EC 2.7.11.17]
- NFKBIE (105544355): LOW QUALITY PROTEIN: NF-kappa-B inhibitor epsilon [K05872]
- PRKCD (105543983): protein kinase C delta type [K06068; EC 2.7.11.13]
- PDPK1 (105541556): LOW QUALITY PROTEIN: 3-phosphoinositide-dependent protein kinase 1 [K06276; EC 2.7.11.1]
- RAPGEF1 (105554935): rap guanine nucleotide exchange factor 1 [K06277]
- SHC1 (105544828): SHC-transforming protein 1 isoform X1 [K06279]
- ABL1 (105532842): tyrosine-protein kinase ABL1 [K06619; EC 2.7.10.2]
- YWHAE (105553496): 14-3-3 protein epsilon isoform X1 [K06630]
- SH2B2 (105543357): SH2B adapter protein 2 [K07193]
- IKBKB (105554929): inhibitor of nuclear factor kappa-B kinase subunit beta [K07209; EC 2.7.11.10]
- PTPN11 (105552315): tyrosine-protein phosphatase non-receptor type 11 [K07293; EC 3.1.3.48]
- KRAS (105550009): GTPase KRas [K07827]
- NRAS (105554356): GTPase NRas isoform X1 [K07828]
- RAP1B (105537110): ras-related protein Rap-1b isoform X1 [K07836]
- RIPK2 (105541531): receptor-interacting serine/threonine-protein kinase 2 [K08846; EC 2.7.11.1]
- MATK (105530020): megakaryocyte-associated tyrosine-protein kinase isoform X1 [K08888; EC 2.7.10.2]
- FOXO3 (105536576): forkhead box protein O3 [K09408]
- GAB1 (105544599): GRB2-associated-binding protein 1 [K09593]
- TP73 (105545505): tumor protein p73 [K10148]
- SORT1 (105530956): LOW QUALITY PROTEIN: sortilin [K12388]
- NTF4 (105539162): neurotrophin-4 [K12457]
- ZNF274 (105539440): zinc finger protein 274 [K12458]
- SH2B1 (105541488): SH2B adaptor protein 1/3 [K12459]
- SH2B3 (105552265): SH2B adaptor protein 1/3 [K12459]
- KIDINS220 (105528541): ankyrin repeat-rich membrane spanning protein [K12460]
- FRS2 (105537121): fibroblast growth factor receptor substrate 2 [K12461]
- ARHGDIG (105529684): rho GDP-dissociation inhibitor 3 isoform X1 [K12462]
- ARHGDIB (105547281): rho GDP-dissociation inhibitor 2 isoform X1 [K12462]
- ARHGDIA (105550635): rho GDP-dissociation inhibitor 1 isoform X1 [K12462]
- PRDM4 (105536240): PR domain zinc finger protein 4 [K12463; EC 2.1.1.-]
- MAGED1 (105535193): melanoma-associated antigen D1 [K12464]
- BEX3 (105530257): protein BEX3 [K12465]
- IRS1 (105543176): insulin receptor substrate 1 [K16172]
- SHC2 (105548833): SHC-transforming protein 2 [K17447]
- SHC3 (105535962): SHC-transforming protein 3 [K17448]
- SHC4 (105529990): SHC-transforming protein 4 [K17449]
